Oxidative phosphorylation in Aureobasidium namibiae CBS 147.97

Class: Energy metabolism. Proteins placed by automatic annotation (unreviewed entries).

Other members. Genes: M436DRAFT_64392 (A0A074WH66), M436DRAFT_46678 (A0A074WPA1), M436DRAFT_80493 (A0A074WPI6), M436DRAFT_78254 (A0A074X3B4)
